1965230.3 (emmamglass/ProbioticsAndWomensHealth): Drug metabolism - other enzymes
Organism: Saezia sanguinis
3 reactions and 6 genes.
The model file names no subsystems; reactions are grouped by the subsystem or pathway that their identifiers have in BiGG, VMH, KEGG or MetaCyc, so a group may be only a fragment of its pathway.
The model names genes by KEGG entries, such as mew:MSWAN_1264. These are probably homologs, not this organism's own genes.

1. 6-thioinosine 5'-monophosphate:NAD+ oxidoreductase (rxn11768_c), EC 1.1.1.205
   NAD + 6-Thioinosine 5'-monophosphate + H2O <=> 6-Thioxanthine 5'-monophosphate + NADH + H+  (cytosol)
   Genes: mew:MSWAN_1264 or aav:Aave_3370

2. 6-Thioxanthine 5'-Monophosphate:L-Glutamine Amido-Ligase (Amp-Forming) (rxn11772_c), EC 6.3.5.2
   H2O + ATP + L-Glutamine + 6-Thioxanthine 5'-monophosphate <=> 6-Thioguanosine monophosphate + PPi + AMP + L-Glutamate + 3 H+  (cytosol)
   Genes: pphr:APZ00_03875 or xyk:GT347_01585

3. 5'-deoxy-5-fluorocytidine aminohydrolase (rxn11749_c), EC 3.5.4.5
   5'-Deoxy-5-fluorocytidine + H2O + H+ <=> Doxifluridine + NH3  (cytosol)
   Genes: pac:PPA1730 or dau:Daud_2046

Genes: mew:MSWAN_1264, aav:Aave_3370, pphr:APZ00_03875, xyk:GT347_01585, pac:PPA1730, dau:Daud_2046